FMN biosynthesis in Kryptolebias marmoratus

Class: Cofactor biosynthesis. Proteins placed by automatic annotation (unreviewed entries).

Sub-pathway: FMN from riboflavin (ATP route)
Step 1 of 1: riboflavin kinase (EC 2.7.1.26). Genes: ENSKMAG00000019786.1 (A0A3Q3BBU5)
  riboflavin + ATP = FMN + ADP + H(+) [RHEA:14357]
